DUMP biosynthesis in Lutibacter maritimus

Class: Pyrimidine metabolism. Proteins placed by automatic annotation (unreviewed entries).

Sub-pathway: dUMP from dCTP (dUTP route)
Step 2 of 2: dUTP diphosphatase (EC 3.6.1.23). Genes: dut (SAMN04488006_1137, A0A1I6PKI9)
  dUTP + H2O = dUMP + diphosphate + H(+) [RHEA:10248]
